RNA processing > RNA surveillance > exosome complex > associated co-factor activities > poly(A) RNA polymerase (TRF4)
Brachypodium distachyon, MapMan bin assignment (PLAZA 5.0)

Identifier: 16.4.1.2.5
Parent bin: RNA processing > RNA surveillance > exosome complex > associated co-factor activities

Genes assigned to this bin (1):
- LOC100828283 (non-canonical poly(A) RNA polymerase PAPD5)
